L-proline degradation into L-glutamate in Virgibacillus profundi

Class: Amino-acid degradation. Proteins placed by automatic annotation (unreviewed entries).

Sub-pathway: L-glutamate from L-proline
Step 1 of 2: proline dehydrogenase (EC 1.5.5.2). Genes: CIL05_14650 (A0A2A2IBB5)
  L-proline + a quinone = (S)-1-pyrroline-5-carboxylate + a quinol + H(+) [RHEA:23784]
Step 2 of 2: L-glutamate gamma-semialdehyde dehydrogenase (EC 1.2.1.88). Genes: pruA (CIL05_19290, A0A2A2I9L3), pruA (CIL05_14655, A0A2A2ICR1)
  L-glutamate 5-semialdehyde + NAD(+) + H2O = L-glutamate + NADH + 2 H(+) [RHEA:30235]
